AMP biosynthesis via salvage pathway in Sugiyamaella lignohabitans

Class: Purine metabolism. Proteins placed by automatic annotation (unreviewed entries).

Sub-pathway: AMP from adenine
Step 1 of 1: adenine phosphoribosyltransferase (EC 2.4.2.7). Genes: APT1 (AWJ20_5161, A0A161HFC1)
  AMP + diphosphate = 5-phospho-alpha-D-ribose 1-diphosphate + adenine [RHEA:16609]

Sub-pathway: AMP from adenosine
Step 1 of 1: adenosine kinase (EC 2.7.1.20). Genes: ADO1 (AWJ20_340, A0A167CTY6)
  adenosine + ATP = AMP + ADP + H(+) [RHEA:20824]
